Organism: Halalkaliarchaeum desulfuricum. Proteins placed by automatic annotation (unreviewed entries).

Sub-pathway: sn-glycerol 3-phosphate from glycerol
Step 1 of 1: glycerol kinase (EC 2.7.1.30). Genes: glpK2 (AArcSl_2484, A0A343TLY3)
  glycerol + ATP = sn-glycerol 3-phosphate + ADP + H(+) [RHEA:21644]

Sub-pathway: glycerone phosphate from sn-glycerol 3-phosphate (anaerobic route)
Step 1 of 1: glycerol-3-phosphate dehydrogenase (EC 1.1.5.3). Genes: glpA (AArcSl_2485, A0A343TLY4)
  a quinone + sn-glycerol 3-phosphate = dihydroxyacetone phosphate + a quinol [RHEA:18977]

Pathway: glycerol degradation via glycerol kinase pathway (polyol metabolism) in Halalkaliarchaeum desulfuricum.
